Gluconeogenesis in Mycolicibacterium smegmatis MC2 155

Genome GCF_000015005.1 (Actinomycetota); 2 of 6 orthologous groups present.

- PckG, Phosphoenolpyruvate carboxykinase, GTP-dependent (COG1274; EC 4.1.1.32): MSMEG_RS01255 (WP_011726783.1, 608 aa)
- SuhB, Archaeal fructose-1,6-bisphosphatase (COG0483; EC 3.1.3.11): MSMEG_RS10110 (WP_011728137.1, 260 aa), MSMEG_RS13375 (WP_003894144.1, 283 aa), MSMEG_RS15125 (WP_011728825.1, 249 aa), MSMEG_RS15590 (WP_003894599.1, 276 aa)
Not found in this genome: PpsA (COG0574), PckA (COG1866), Fbp (COG0158), FbpC (COG3855)
